A KEGG organism pathway
Organism: Roseovarius phycicola (Prokaryotes > Bacteria > Alphaproteobacteria > Roseovarius)
Genes are placed on KEGG's reference pathway by orthology. The organism may not use every step.
Only part of this genome's gene assignments is listed here.

Genes
* petA (RZ517_02885): (GenBank) ubiquinol-cytochrome c reductase iron-sulfur subunit [K00411; EC 7.1.1.8]
* petA (RZ517_18055): (GenBank) ubiquinol-cytochrome c reductase iron-sulfur subunit [K00411; EC 7.1.1.8]
* rocF (RZ517_11125): (GenBank) arginase [K01476; EC 3.5.3.1]
* RZ517_15050: type III PLP-dependent enzyme [K01581; EC 4.1.1.17]

Name of this pathway: Efferocytosis - Roseovarius phycicola
KEGG pathway rphc04148
Class: Cellular Processes > Transport and catabolism
